Mesorhizobium sp. B2-1-8

Carbohydrate-active enzymes of this genome, by CAZy family (locus or protein name [GenBank protein]).
Taxonomy ID: 2589967
Lineage: cellular organisms; Bacteria; Pseudomonadati; Pseudomonadota; Alphaproteobacteria; Hyphomicrobiales; Phyllobacteriaceae; Mesorhizobium; unclassified Mesorhizobium
Glycoside Hydrolases (GH) in 46 proteins; GlycosylTransferases (GT) in 88 proteins; Carbohydrate Esterases (CE) in 4 proteins; Carbohydrate-Binding Modules (CBM) in 4 proteins

GH1
  FJ970_25620 [UCI18417.1]
GH3
  FJ970_17575 (NagZ) [UCI16949.1]
GH4
  FJ970_30370 [UCI19262.1]
  FJ970_30395 [UCI19267.1]
GH5
  FJ970_06450 [UCI20598.1]
  FJ970_13475 [UCI21898.1]
GH13
  FJ970_01770 [UCI19729.1]
  FJ970_25985 [UCI18479.1]
GH15
  FJ970_05350 [UCI22341.1]
GH16
  FJ970_01220 [UCI22302.1]
  FJ970_11495 [UCI21535.1]
GH23
  FJ970_24260 [UCI18184.1]
  FJ970_11660 [UCI21567.1]
  FJ970_31275 [UCI22863.1]
  FJ970_06825 [UCI20669.1]
  FJ970_31295 [UCI22867.1]
  FJ970_16230 [UCI22441.1]
  FJ970_25820 [UCI18450.1]
  FJ970_15215 [UCI22221.1]
GH25
  FJ970_24245 [UCI18182.1]
  FJ970_26645 [UCI18598.1]
  FJ970_15160 [UCI22210.1]
  FJ970_21400 [UCI17653.1]
GH39
  FJ970_32595 [UCI22667.1]
GH51
  FJ970_29865 [UCI19175.1]
GH102
  FJ970_04260 [UCI20190.1]
GH103
  FJ970_00260 [UCI19445.1]
  FJ970_09485 [UCI21161.1]
  FJ970_15155 [UCI22209.1]
  FJ970_04740 [UCI20279.1]
GH105
  FJ970_12125 [UCI22402.1]
GH127
  FJ970_13110 [UCI21830.1]
GH140
  FJ970_10330 [UCI22381.1]
GH144
  FJ970_01295 [UCI19643.1]
  FJ970_32590 [UCI22666.1]
GH176
  FJ970_16375 [UCI16750.1]
  FJ970_00975 [UCI19581.1]
  FJ970_19030 [UCI22472.1]
GH188
  FJ970_12100 [UCI21646.1]
GHnc
  FJ970_09775 [UCI21216.1]
  FJ970_10615 [UCI21372.1]
  FJ970_14905 [UCI22161.1]
GT1
  FJ970_28975 [UCI19022.1]
  FJ970_05455 [UCI20414.1]
  FJ970_28965 [UCI19020.1]
  FJ970_05485 [UCI20419.1]
GT2
  FJ970_11585 [UCI21552.1]
  FJ970_25320 [UCI18369.1]
  FJ970_26095 [UCI18498.1]
  FJ970_29760 [UCI19159.1]
  FJ970_30275 [UCI19245.1]
  FJ970_10310 [UCI21318.1]
  FJ970_25305 [UCI18366.1]
  FJ970_09275 [UCI21121.1]
  FJ970_01160 [UCI19618.1]
  FJ970_21800 [UCI17728.1]
  FJ970_01165 [UCI19619.1]
  FJ970_13545 (fragment) [UCI21911.1]
  FJ970_29805 [UCI19168.1]
  FJ970_19470 [UCI17299.1]
  FJ970_03720 [UCI20088.1]
  FJ970_29755 [UCI19158.1]
  FJ970_29745 [UCI19156.1]
  FJ970_29810 [UCI19169.1]
  FJ970_01155 [UCI19617.1]
  FJ970_07700 [UCI20834.1]
  FJ970_30760 [UCI19332.1]
  FJ970_10000 [UCI21261.1]
  FJ970_01230 [UCI19630.1]
GT2+CEnc
  FJ970_29110 [UCI19046.1]
GT2+GT32
  FJ970_29815 [UCI19170.1]
GT2+GT4
  FJ970_26115 [UCI18502.1]
GT2+GTnc
  FJ970_01310 [UCI19646.1]
GT4
  FJ970_24880 [UCI18299.1]
  FJ970_01175 (fragment) [UCI19621.1]
  FJ970_29770 [UCI19161.1]
  FJ970_29005 [UCI19028.1]
  FJ970_28185 [UCI18880.1]
  FJ970_16370 [UCI16749.1]
  FJ970_11250 [UCI21489.1]
  FJ970_22120 [UCI17785.1]
  FJ970_13480 [UCI21899.1]
  FJ970_01210 [UCI19627.1]
  FJ970_25610 [UCI18415.1]
  FJ970_28970 [UCI19021.1]
  FJ970_13485 [UCI22416.1]
  FJ970_04680 [UCI20267.1]
  FJ970_23430 [UCI18031.1]
  FJ970_28205 [UCI18884.1]
  FJ970_24940 [UCI18310.1]
  FJ970_16440 [UCI16758.1]
  FJ970_10290 [UCI21314.1]
  FJ970_10295 [UCI21315.1]
  FJ970_10300 [UCI21316.1]
  FJ970_19025 [UCI17219.1]
GT5
  FJ970_26000 (GlgA) [UCI22538.1]
GT8
  FJ970_13720 [UCI21945.1]
GT9
  FJ970_26210 [UCI18520.1]
  FJ970_11555 (WaaF) [UCI21546.1]
  FJ970_11550 (WaaC) [UCI21545.1]
GT19
  FJ970_19275 (LpxB) [UCI17264.1]
GT20
  FJ970_19035 [UCI22473.1]
GT21
  FJ970_30850 [UCI22597.1]
GT25
  FJ970_00945 [UCI19575.1]
  FJ970_05245 [UCI20376.1]
  FJ970_00950 [UCI19576.1]
  FJ970_29800 [UCI19167.1]
GT26
  FJ970_30265 [UCI19243.1]
GT28
  FJ970_15285 (MurG) [UCI22234.1]
GT30
  FJ970_23045 (WaaA) [UCI17959.1]
GT32+GT62
  FJ970_01315 [UCI19647.1]
GT35
  FJ970_26015 [UCI18484.1]
GT51
  FJ970_06855 [UCI20675.1]
  FJ970_21060 [UCI17588.1]
  FJ970_14865 (PbpC) [UCI22154.1]
  FJ970_08655 [UCI21009.1]
  FJ970_24550 [UCI18237.1]
GT84+GH189+GH94
  FJ970_22820 [UCI17915.1]
GT114
  FJ970_01320 [UCI19648.1]
GT119
  FJ970_15280 (FtsW) [UCI22233.1]
GT121
  FJ970_28225 [UCI18888.1]
  FJ970_26080 [UCI18495.1]
GTnc
  FJ970_13725 [UCI21946.1]
  FJ970_10285 [UCI21313.1]
  FJ970_01170 [UCI19620.1]
  FJ970_26785 (fragment) [UCI18621.1]
CE4
  FJ970_01680 (PuuE) [UCI19711.1]
CE9
  FJ970_03620 (NagA) [UCI20069.1]
CE11
  FJ970_15320 (LpxC) [UCI22241.1]
CBM48+GH13
  FJ970_25990 (GlgX) [UCI18480.1]
  FJ970_26010 (GlgB) [UCI18483.1]
CBM50
  FJ970_23990 [UCI18135.1]
CBM50+CBM50
  FJ970_17620 [UCI16958.1]